Lipoprotein biosynthesis (signal peptide cleavage) in Devosia ginsengisoli

Class: Protein modification. Proteins placed by automatic annotation (unreviewed entries).

Other members. Genes: lspA (FPZ08_00480, A0A5B8LMB7)
